Organism: Physcomitrella patens
Source: PlantRegMap
Method: promoter scan with the factor's binding motif, no further support

Genes with the motif in their promoter (337):
Pp3c10_10700, Pp3c10_11827, Pp3c10_11830, Pp3c10_20150, Pp3c10_21640, Pp3c10_2450, Pp3c10_2610, Pp3c10_2750, Pp3c10_2760, Pp3c10_5340, Pp3c10_9620, Pp3c10_9710, Pp3c11_12290, Pp3c11_14230, Pp3c11_14590, Pp3c11_19210, Pp3c11_19970, Pp3c11_20720, Pp3c11_21830, Pp3c11_2220, Pp3c11_22440, Pp3c11_26150, Pp3c11_3150, Pp3c11_4890, Pp3c11_7920,
Pp3c11_9240, Pp3c11_9800, Pp3c12_11050, Pp3c12_14360, Pp3c12_15510, Pp3c12_18170, Pp3c12_21830, Pp3c12_23070, Pp3c12_23290, Pp3c12_23300, Pp3c12_23490, Pp3c12_26210, Pp3c12_3120, Pp3c12_4260, Pp3c12_6800, Pp3c12_7090, Pp3c12_970, Pp3c13_12540, Pp3c13_12570, Pp3c13_19659, Pp3c13_2080, Pp3c13_24470, Pp3c13_3200, Pp3c13_6470, Pp3c14_11220,
Pp3c14_11380, Pp3c14_11870, Pp3c14_12100, Pp3c14_13470, Pp3c14_14250, Pp3c14_1470, Pp3c14_15890, Pp3c14_17250, Pp3c14_17450, Pp3c14_18250, Pp3c14_20320, Pp3c14_22480, Pp3c14_22510, Pp3c14_22810, Pp3c14_24566, Pp3c14_3360, Pp3c14_4000, Pp3c14_4010, Pp3c14_5130, Pp3c14_7370, Pp3c15_11310, Pp3c15_1210, Pp3c15_14210, Pp3c15_14230, Pp3c15_17350,
Pp3c15_1800, Pp3c15_21690, Pp3c15_22030, Pp3c15_22110, Pp3c15_22112, Pp3c15_23320, Pp3c15_23810, Pp3c15_23812, Pp3c15_23830, Pp3c15_2870, Pp3c15_7590, Pp3c16_10290, Pp3c16_16690, Pp3c16_16710, Pp3c16_18400, Pp3c16_19100, Pp3c16_21677, Pp3c16_2420, Pp3c16_6551, Pp3c16_8550, Pp3c17_11740, Pp3c17_11760, Pp3c17_11764, Pp3c17_1210, Pp3c17_13070,
Pp3c17_13953, Pp3c17_18750, Pp3c17_2080, Pp3c17_22030, Pp3c17_23250, Pp3c17_23570, Pp3c17_3220, Pp3c17_5130, Pp3c17_5940, Pp3c17_6920, Pp3c17_979, Pp3c18_12660, Pp3c18_13850, Pp3c18_18040, Pp3c18_21640, Pp3c18_2370, Pp3c18_7328, Pp3c19_13100, Pp3c19_16670, Pp3c19_18615, Pp3c19_20497, Pp3c19_2748, Pp3c19_3230, Pp3c19_3939, Pp3c19_5900,
Pp3c19_6250, Pp3c19_6320, Pp3c19_6670, Pp3c19_9629, Pp3c19_9840, Pp3c1_15490, Pp3c1_15810, Pp3c1_1720, Pp3c1_22290, Pp3c1_22640, Pp3c1_23169, Pp3c1_24790, Pp3c1_24960, Pp3c1_27779, Pp3c1_27830, Pp3c1_30790, Pp3c1_33790, Pp3c1_35970, Pp3c1_36200, Pp3c1_39460, Pp3c1_40560, Pp3c1_4130, Pp3c1_8080, Pp3c20_12330, Pp3c20_13790,
Pp3c20_15790, Pp3c20_16110, Pp3c20_18250, Pp3c20_21940, Pp3c20_22850, Pp3c20_22990, Pp3c20_2460, Pp3c20_2470, Pp3c20_2890, Pp3c20_7180, Pp3c21_10830, Pp3c21_15870, Pp3c21_16620, Pp3c21_19210, Pp3c21_22160, Pp3c21_3750, Pp3c21_6600, Pp3c22_11245, Pp3c22_12930, Pp3c22_12945, Pp3c22_13120, Pp3c22_15210, Pp3c22_20430, Pp3c22_20660, Pp3c22_2130,
Pp3c22_8690, Pp3c22_9190, Pp3c23_13220, Pp3c23_15190, Pp3c23_15300, Pp3c23_15870, Pp3c23_16850, Pp3c23_18440, Pp3c23_5580, Pp3c23_6300, Pp3c24_11640, Pp3c24_16270, Pp3c24_3580, Pp3c24_6410, Pp3c24_730, Pp3c25_11890, Pp3c25_12260, Pp3c25_12560, Pp3c25_13880, Pp3c25_2550, Pp3c25_2750, Pp3c25_3300, Pp3c25_3500, Pp3c25_40, Pp3c25_4709,
Pp3c25_6260, Pp3c25_670, Pp3c25_7410, Pp3c26_12060, Pp3c26_14030, Pp3c26_14069, Pp3c26_2130, Pp3c26_3830, Pp3c26_5160, Pp3c26_7240, Pp3c26_7254, Pp3c26_8530, Pp3c27_1601, Pp3c27_1720, Pp3c27_1870, Pp3c27_1900, Pp3c27_3930, Pp3c27_4830, Pp3c27_5810, Pp3c2_11270, Pp3c2_1290, Pp3c2_17720, Pp3c2_18826, Pp3c2_23680, Pp3c2_2700,
Pp3c2_2750, Pp3c2_2880, Pp3c2_30120, Pp3c2_3621, Pp3c2_3830, Pp3c2_3850, Pp3c2_6120, Pp3c2_6200, Pp3c2_9110, Pp3c3_10600, Pp3c3_10660, Pp3c3_11180, Pp3c3_14859, Pp3c3_17207, Pp3c3_18580, Pp3c3_25080, Pp3c3_27440, Pp3c3_2760, Pp3c3_30550, Pp3c3_30660, Pp3c3_32280, Pp3c3_33028, Pp3c3_36040, Pp3c3_36960, Pp3c3_4916,
Pp3c3_6060, Pp3c3_9390, Pp3c4_12350, Pp3c4_13040, Pp3c4_15850, Pp3c4_18132, Pp3c4_19410, Pp3c4_20210, Pp3c4_21630, Pp3c4_23770, Pp3c4_24280, Pp3c4_28940, Pp3c4_28946, Pp3c4_30870, Pp3c4_30950, Pp3c4_4880, Pp3c4_8800, Pp3c4_9110, Pp3c5_11640, Pp3c5_11690, Pp3c5_120, Pp3c5_1370, Pp3c5_15420, Pp3c5_18580, Pp3c5_2700,
Pp3c5_28780, Pp3c5_5240, Pp3c5_5710, Pp3c5_6470, Pp3c5_6880, Pp3c5_780, Pp3c5_9700, Pp3c6_17530, Pp3c6_18030, Pp3c6_22700, Pp3c6_24630, Pp3c6_25050, Pp3c6_7940, Pp3c6_8090, Pp3c6_8630, Pp3c6_9440, Pp3c6_9960, Pp3c6_9970, Pp3c7_10890, Pp3c7_1820, Pp3c7_18590, Pp3c7_20820, Pp3c7_21940, Pp3c7_26560, Pp3c7_26950,
Pp3c7_3021, Pp3c7_3420, Pp3c7_530, Pp3c7_5560, Pp3c7_5960, Pp3c7_7640, Pp3c7_8590, Pp3c8_10870, Pp3c8_11940, Pp3c8_13470, Pp3c8_14180, Pp3c8_15930, Pp3c8_18070, Pp3c8_18960, Pp3c8_19620, Pp3c8_19940, Pp3c8_2660, Pp3c8_4392, Pp3c8_5920, Pp3c8_666, Pp3c8_9940, Pp3c9_12310, Pp3c9_12480, Pp3c9_12690, Pp3c9_12890,
Pp3c9_14540, Pp3c9_16100, Pp3c9_1680, Pp3c9_1690, Pp3c9_19560, Pp3c9_24250, Pp3c9_4120, Pp3c9_680, Pp3c9_8580, Pp3c9_9290, Pp3s30_280, Pp3s64_90

Regulon: Pp3c2_310 targets
